AGORA2 Micrococcus luteus NDB3Y10: Glutamate metabolism
Organism: Micrococcus luteus NDB3Y10
9 reactions and 11 genes.
Reactions are grouped by the subsystem they have in other AGORA2 strains.

1. glutamate racemase (GLUR), EC 5.1.1.3
   D-Glutamate ⇌ L-glutamate  (cytoplasm)
   Genes: Micrococcus_luteus_NDB3Y10__.RAST.CDS.267

2. 4-aminobutyrate transaminase (ABTAr), EC 2.6.1.19
   4-Aminobutanoate + 2-Oxoglutarate ⇌ L-glutamate + Succinic semialdehyde  (cytoplasm)
   Genes: Micrococcus_luteus_NDB3Y10__.RAST.CDS.777

3. Glutamine Synthetase (GLNS), EC 6.3.1.2
   ATP + L-glutamate + Ammonium → ADP + L-glutamine + H+ + phosphate  (cytoplasm)
   Genes: Micrococcus_luteus_NDB3Y10__.RAST.CDS.396 or Micrococcus_luteus_NDB3Y10__.RAST.CDS.399

4. glutaminase (GLUN), EC 1.4.1.13, 1.4.7.1, 3.5.1.2, 3.5.1.38, 4.3.3.6, 6.3.4.2, 6.3.5.2, 6.3.5.4, 6.3.5.5
   L-glutamine + H2O → L-glutamate + Ammonium  (cytoplasm)
   Genes: Micrococcus_luteus_NDB3Y10__.RAST.CDS.636 or Micrococcus_luteus_NDB3Y10__.RAST.CDS.589

5. glutamate dehydrogenase (NAD) (GLUDxi), EC 1.4.1.4
   L-glutamate + H2O + NAD+ → 2-Oxoglutarate + H+ + NADH + Ammonium  (cytoplasm)
   Genes: Micrococcus_luteus_NDB3Y10__.RAST.CDS.140

6. glutamate dehydrogenase (NADP) (GLUDy), EC 1.4.1.4
   L-glutamate + H2O + NADP+ ⇌ 2-Oxoglutarate + H+ + NADPH + Ammonium  (cytoplasm)
   Genes: Micrococcus_luteus_NDB3Y10__.RAST.CDS.140 or Micrococcus_luteus_NDB3Y10__.RAST.CDS.529

7. L-Glutamate:NADP+ oxidoreductase (transaminating) (GLUOX), EC 1.4.1.13
   2 L-glutamate + NADP+ ⇌ 2-Oxoglutarate + L-glutamine + H+ + NADPH  (cytoplasm)
   Genes: Micrococcus_luteus_NDB3Y10__.RAST.CDS.854 and Micrococcus_luteus_NDB3Y10__.RAST.CDS.855

8. 1-pyrroline-5-carboxylate dehydrogenase (P5CD), EC 1.5.1.12
   1-Pyrroline-5-carboxylate + 2 H2O + NAD+ → L-glutamate + H+ + NADH  (cytoplasm)
   Genes: Micrococcus_luteus_NDB3Y10__.RAST.CDS.721

9. 1-pyrroline-5-carboxylate dehydrogenase (PUTA3), EC 1.5.1.12
   L-Glutamate 5-semialdehyde + H2O + NAD+ → L-glutamate + 2 H+ + NADH  (cytoplasm)
   Genes: Micrococcus_luteus_NDB3Y10__.RAST.CDS.721